# Photosynthesis > photophosphorylation > photosystem II > repair and reassembly cycle > protease (FtsH2/8)

Organism: Zea mays
Source: MapMan bin assignment (PLAZA 5.0)

Genes assigned to this bin (3):
- LOC100147734 (uncharacterized LOC100147734)
- LOC100147735 (filamentation temperature-sensitive H 2B)
- LOC100191560 (ftsH6-Zea mays FtsH protease)

Identifier: 1.1.1.4.2
Parent bin: Photosynthesis > photophosphorylation > photosystem II > repair and reassembly cycle
